Cellular processes

Organism: Helianthus annuus
Source: Plant Reactome R-HAN-2894886; GO: cellular process (GO:0009987)

Inferred computationally, by protein orthology, from the curated rice pathway; names of forms and residue numbers follow that pathway's proteins.

Contains the pathways:
- Cell cycle

Participating genes (sub-pathways included) (92): HanXRQr2_Chr06g0274581, HanXRQr2_Chr09g0375511, HanXRQr2_Chr09g0375531, HanXRQr2_Chr11g0471881, HanXRQr2_Chr11g0501081, HanXRQr2_Chr12g0543171, LOC110864373, LOC110864584, LOC110864615, LOC110864932, LOC110865175, LOC110865207, LOC110865212, LOC110867743, LOC110868430, LOC110868531, LOC110871821, LOC110872023, LOC110872711, LOC110873029, LOC110873292, LOC110875022, LOC110876388, LOC110879382, LOC110883788, LOC110884409, LOC110884591, LOC110884822, LOC110885578, LOC110889253, LOC110889516, LOC110893643, LOC110893725, LOC110893929, LOC110894347, LOC110894567, LOC110894568, LOC110894875, LOC110895523, LOC110895784, LOC110895897, LOC110897600, LOC110897923, LOC110898181, LOC110898407, LOC110903948, LOC110904380, LOC110904743, LOC110904949, LOC110908402, LOC110908436, LOC110908892, LOC110909880, LOC110909930, LOC110909973, LOC110910543, LOC110911018, LOC110912041, LOC110912611, LOC110912688, LOC110912907, LOC110914951, LOC110915273, LOC110915694, LOC110916393, LOC110918467, LOC110919128, LOC110920673, LOC110920832, LOC110920851, LOC110921504, LOC110921605, LOC110922378, LOC110922595, LOC110922897, LOC110923000, LOC110924365, LOC110926650, LOC110928430, LOC110934832, LOC110936133, LOC110936151, LOC110936753, LOC110937242, LOC110937382, LOC110937625, LOC110938235, LOC110940578, LOC110942409, LOC110943171, LOC118480404, LOC118487960